Organism: Hordeum vulgare
Source: MapMan bin assignment (PLAZA 5.0)

Non-photorespiratory (6):
Horvu_MOREX_1H01G355400, Horvu_MOREX_2H01G178500, Horvu_MOREX_2H01G703300, Horvu_MOREX_4H01G420400, Horvu_MOREX_7H01G193300, Horvu_MOREX_7H01G666000

Cysteine (6):
Horvu_MOREX_4H01G407000 Horvu_MOREX_3H01G407500 Horvu_MOREX_4H01G479600 Horvu_MOREX_3H01G095200 Horvu_MOREX_5H01G024400 Horvu_MOREX_1H01G524500

Glycine (3):
Horvu_MOREX_1H01G353100 Horvu_MOREX_2H01G682100 Horvu_MOREX_3H01G502000

MapMan bin: Amino acid metabolism > biosynthesis > serine family
Identifier: 4.1.4
Parent bin: Amino acid metabolism > biosynthesis
Child terms with annotated genes: Amino acid metabolism > biosynthesis > serine family > non-photorespiratory serine (6); Amino acid metabolism > biosynthesis > serine family > cysteine (6); Amino acid metabolism > biosynthesis > serine family > glycine (3)
